# Glycosphingolipid biosynthesis - ganglio series - Pediculus humanus corporis (human body louse)
KEGG pathway phu00604
Organism: Pediculus humanus corporis (human body louse) (Eukaryotes > Animals > Insects > other Insecta)
Genes are placed on KEGG's reference pathway by orthology. The organism may not use every step.
Class: Metabolism > Glycan biosynthesis and metabolism

Reactions
* GM1 => GM2. GM1 + H2O <=> GM2 + D-Galactose (R06010, EC 3.2.1.23). Catalysed by beta-galactosidase: Phum_PHUM050920.
* GM2 => GM3. GM2 + H2O <=> GM3 + N-Acetyl-D-galactosamine (R06004, EC 3.2.1.52). Catalysed by hexosaminidase: Phum_PHUM182340, Phum_PHUM157790, Phum_PHUM387890.

Other genes on the map
* Phum_PHUM467420: Acetyl-coenzyme A transporter, putative [K03372; EC 2.3.1.-]
